Organism: Fusarium odoratissimum. Proteins placed by automatic annotation (unreviewed entries).

Sub-pathway: L-glutamate from L-proline
Step 2 of 2: L-glutamate gamma-semialdehyde dehydrogenase (EC 1.2.1.88). Genes: FOC4_g10015326 (N1R831), FOC4_g10005003 (N1RQL6), FOC4_g10012337 (N1RQU4)
  L-glutamate 5-semialdehyde + NAD(+) + H2O = L-glutamate + NADH + 2 H(+) [RHEA:30235]

Pathway: L-proline degradation into L-glutamate (amino-acid degradation) in Fusarium odoratissimum.
